A KEGG organism pathway
Organism: Natronomonas salina (Prokaryotes > Archaea > Methanobacteriota > Natronomonas)
Genes are placed on KEGG's reference pathway by orthology. The organism may not use every step.

[Reaction sequence 1]
1) Nitrate <=> Nitrite. Nitrite + Acceptor + H2O <=> Nitrate + Reduced acceptor (R00798, EC 1.7.99.-). Catalysed by assimilatory nitrate reductase catalytic subunit: HWV07_07655.
2) Nitrite => Ammonia. Ammonia + 2 H2O + 6 Oxidized ferredoxin <=> Nitrite + 6 Reduced ferredoxin + 6 H+ (R00790, EC 1.7.7.1). Catalysed by ferredoxin-nitrite reductase: HWV07_06340, HWV07_07640, HWV07_12540.

[Reaction sequence 2 (genes listed for only part of it)]
1) Nitrate <=> Nitrite. Reaction R00798 (HWV07_07655), as in step 1 of reaction sequence 1.
2) Nitrite => Nitric oxide. Nitric oxide + H2O + Ferricytochrome c <=> Nitrite + Ferrocytochrome c + H+ (R00783, EC 1.7.2.1). Catalysed by nitrite reductase (NO-forming): nirK (HWV07_18175). Alternatively: Nitric oxide + H2O + Oxidized azurin <=> Nitrite + Reduced azurin + H+ (R00785, EC 1.7.2.1). Catalysed by nitrite reductase (NO-forming): nirK.
3) Nitric oxide => Nitrous oxide. Reaction R00294. No gene is listed for this step.
4) Nitrous oxide => Nitrogen. Nitrogen + 2 Ferricytochrome c + H2O <=> Nitrous oxide + 2 Ferrocytochrome c + 2 H+ (R02804, EC 1.7.2.4). Catalysed by nitrous-oxide reductase: HWV07_19205.

[Further reactions]
  Ammonia => L-Glutamine. ATP + L-Glutamate + Ammonia <=> ADP + Orthophosphate + L-Glutamine (R00253, EC 6.3.1.2). Catalysed by glutamine synthetase: glnA (HWV07_19430), glnA (HWV07_07975).
  L-Glutamine => L-Glutamate. 2 L-Glutamate + 2 Oxidized ferredoxin <=> L-Glutamine + 2-Oxoglutarate + 2 Reduced ferredoxin + 2 H+ (R00021, EC 1.4.7.1). Catalysed by glutamate synthase (ferredoxin): gltB (HWV07_05345).
  L-Glutamate <=> Ammonia. L-Glutamate + NAD+ + H2O <=> 2-Oxoglutarate + Ammonia + NADH + H+ (R00243, EC 1.4.1.3). Catalysed by glutamate dehydrogenase (NAD(P)+): HWV07_03960.
  L-Glutamate <=> Ammonia. L-Glutamate + NADP+ + H2O <=> 2-Oxoglutarate + Ammonia + NADPH + H+ (R00248, EC 1.4.1.3). Catalysed by glutamate dehydrogenase (NAD(P)+): HWV07_03960.
  CO2 => HCO3-. HCO3- + H+ <=> CO2 + H2O (R10092, EC 4.2.1.1). Catalysed by carbonic anhydrase: HWV07_09295.
  2-Nitropropane => Nitrite. Ethylnitronate + Oxygen + Reduced FMN <=> Acetaldehyde + Nitrite + FMN + H2O (R00025, EC 1.13.12.16). Catalysed by nitronate monooxygenase: HWV07_14065.

[Other genes on the map]
  HWV07_05230: MFS transporter [K02575]
  HWV07_07650: MFS transporter [K02575]

This pathway is Nitrogen metabolism - Natronomonas salina.
KEGG pathway nsal00910
Class: Metabolism > Energy metabolism

[Modules complete in this genome]
  Assimilatory nitrate reduction, nitrate => ammonia (M00531)
